Organism: Drosophila melanogaster

Transport
Uridine diphosphategalactose: Cytosol => Golgi Apparatus; Uridine 5'-monophosphate: Cytosol <= Golgi Apparatus; transporter in Golgi Apparatus Membrane

Function
UDP-galactose transporter involved in the synthesis of galactose-containing glycans. Plays a role in quiescence of the innate immune response, possibly by regulating glycosylation of the Toll pathway ligand spz.

Enzyme or complex: UDP-galactose translocator (UDP-galactose transporter senju, senju, UniProt Q8MYZ6)